Carbohydrate metabolism > nucleotide sugar biosynthesis > UDP-D-xylose biosynthesis
Trifolium pratense, MapMan bin assignment (PLAZA 5.0)

Identifier: 3.13.5
Parent bin: Carbohydrate metabolism > nucleotide sugar biosynthesis
Child terms with annotated genes: Carbohydrate metabolism > nucleotide sugar biosynthesis > UDP-D-xylose biosynthesis > UDP-D-glucuronic acid decarboxylase (6); Carbohydrate metabolism > nucleotide sugar biosynthesis > UDP-D-xylose biosynthesis > UDP-D-apiose / UPD-D-xylose synthetase (2)

Carbohydrate metabolism > nucleotide sugar biosynthesis > UDP-D-xylose biosynthesis > UDP-D-glucuronic acid decarboxylase (6):
- TPR.G33999
- TPR.G34279
- TPR.G29930
- TPR.G553
- TPR.G10203
- TPR.G3179

Carbohydrate metabolism > nucleotide sugar biosynthesis > UDP-D-xylose biosynthesis > UDP-D-apiose / UPD-D-xylose synthetase (2):
TPR.G17235, TPR.G27162
